Organism: Afipia felis. Proteins placed by automatic annotation (unreviewed entries).

Sub-pathway: (R)-pantoate from 3-methyl-2-oxobutanoate
Step 1 of 2: 3-methyl-2-oxobutanoate hydroxymethyltransferase (EC 2.1.2.11). Genes: panB (BN961_01702, A0A090N7B0)
  (6R)-5,10-methylene-5,6,7,8-tetrahydrofolate + 3-methyl-2-oxobutanoate + H2O = 2-dehydropantoate + (6S)-5,6,7,8-tetrahydrofolate [RHEA:11824]
Step 2 of 2: 2-dehydropantoate 2-reductase (EC 1.1.1.169). Genes: panE_1 (BN961_00455, A0A090MN21), panE_3 (BN961_02456, A0A090MNP4), panE_2 (BN961_01843, A0A090N7D8)
  (R)-pantoate + NADP(+) = 2-dehydropantoate + NADPH + H(+) [RHEA:16233]

Sub-pathway: beta-alanine from L-aspartate
Step 1 of 1: aspartate 1-decarboxylase (EC 4.1.1.11). Genes: panD (BN961_02484, A0A090N7R5)
  L-aspartate + H(+) = beta-alanine + CO2 [RHEA:19497]

Sub-pathway: (R)-pantothenate from (R)-pantoate and beta-alanine
Step 1 of 1: pantoate--beta-alanine ligase (AMP-forming) (EC 6.3.2.1). Genes: panC (BN961_01108, A0A090MN51)
  (R)-pantoate + beta-alanine + ATP = (R)-pantothenate + AMP + diphosphate + H(+) [RHEA:10912]

Pathway: (R)-pantothenate biosynthesis (cofactor biosynthesis) in Afipia felis.
